Organism: Zea mays

Receptors in cell-cell communication lists:
- A0A317Y452: listed by PlantPhoneDB; from orthologs
- HAK8: listed by PlantPhoneDB; from orthologs
- LOC100279541: listed by PlantPhoneDB; from orthologs

Ligand: LOC103637955